Galactose metabolism in Xylophilus ampelinus

Class: Carbohydrate metabolism. Proteins placed by automatic annotation (unreviewed entries).

Member: UDP-glucose 4-epimerase (EC 5.1.3.2). Genes: DFQ15_10878 (A0A318SHZ7)
  UDP-alpha-D-glucose = UDP-alpha-D-galactose [RHEA:22168]
